Tyrosine metabolism in Proteus vulgaris FDAARGOS 556
Subsystem of AGORA2 Proteus vulgaris FDAARGOS 556, a genome-scale metabolic model of Proteus vulgaris FDAARGOS 556, version 2.01. It holds 3 reactions and 7 genes.
Reactions are grouped by the subsystem they have in other AGORA2 strains.

- NAD+ + Prephenate → 3-(4-hydroxyphenyl)pyruvate + CO2 + NADH in the cytoplasm. prephenate dehydrogenase (EC 1.3.1.12), encoded by Proteus_vulgaris_FDAARGOS_556__.RAST.CDS.508. MetaNetX MNXR4402.
- 2-Oxoglutarate + L-tyrosine ⇌ 3-(4-hydroxyphenyl)pyruvate + L-glutamate in the cytoplasm. Tyrosine Transaminase (EC 2.6.1.1, 2.6.1.5, 2.6.1.57, 2.6.1.9), encoded by Proteus_vulgaris_FDAARGOS_556__.RAST.CDS.777 or Proteus_vulgaris_FDAARGOS_556__.RAST.CDS.1334 or Proteus_vulgaris_FDAARGOS_556__.RAST.CDS.3469 or Proteus_vulgaris_FDAARGOS_556__.RAST.CDS.3468 or Proteus_vulgaris_FDAARGOS_556__.RAST.CDS.3094 or (unknown gene and Proteus_vulgaris_FDAARGOS_556__.RAST.CDS.709). KEGG R00734; MetaNetX MNXR105000.
- NADP+ + Prephenate → 3-(4-hydroxyphenyl)pyruvate + CO2 + NADPH in the cytoplasm. PrephenateNADP+ oxidoreductase(decarboxylating) (EC 1.3.1.13), encoded by Proteus_vulgaris_FDAARGOS_556__.RAST.CDS.508. MetaNetX MNXR4403.